Gut microbiome atlas model msp_0717: One carbon pool by folate
Organism: unclassified Ruminococcus (metagenomic species pangenome msp_0717)
14 reactions.
The model file names no subsystems; reactions are grouped by the subsystem or pathway that their identifiers have in BiGG, VMH, KEGG or MetaCyc, so a group may be only a fragment of its pathway.

1. 5,6,7,8-Tetrahydrofolate:NAD+ oxidoreductase (rxn00684), EC 1.5.1.3
   NADH + H+ + Dihydrofolate -> NAD + Tetrahydrofolate  (cytosol)

2. Formate:tetrahydrofolate ligase (ADP-forming) (rxn00690), EC 3.5.4.9, 6.3.4.3
   ATP + Formate + Tetrahydrofolate -> ADP + Phosphate + 10-Formyltetrahydrofolate  (cytosol)

3. 5,10-Methenyltetrahydrofolate 5-hydrolase(decyclizing) (rxn01211), EC 3.5.4.9, 6.3.4.3
   H2O + 5-10-Methenyltetrahydrofolate <-> H+ + 10-Formyltetrahydrofolate  (cytosol)

4. 10-Formyltetrahydrofolate:L-methionyl-tRNA N-formyltransferase (rxn06538), EC 2.1.2.9
   10-Formyltetrahydrofolate + L-Methionyl-tRNA -> H+ + Tetrahydrofolate + N-Formylmethionyl-tRNA  (cytosol)

5. dihydrofolate reductase (rxn12649), EC 1.5.1.3
   2 NADP + Tetrahydrofolate -> 2 NADPH + 2 H+ + Folate  (cytosol)

6. 5,6,7,8-Tetrahydrofolate:NAD+ oxidoreductase (rxn14120), EC 1.5.1.3
   2 NAD + Tetrahydrofolate <-> 2 NADH + 2 H+ + Folate  (cytosol)

7. 5,6,7,8-Tetrahydrofolate:NADP+ oxidoreductase (rxn00686), EC 1.5.1.3
   NADPH + H+ + Dihydrofolate -> NADP + Tetrahydrofolate  (cytosol)

8. 5,10-methylenetetrahydrofolate:NADP+ oxidoreductase (rxn00907), EC 1.5.1.5
   NADP + 5-10-Methylenetetrahydrofolate <-> NADPH + 5-10-Methenyltetrahydrofolate  (cytosol)

9. rxn03005, EC 2.1.2.2
   H2O + 5-10-Methenyltetrahydrofolate + GAR -> 2 H+ + Tetrahydrofolate + N-Formyl-GAR  (cytosol)

10. 5-methyltetrahydrofolate:NADP+ oxidoreductase (rxn00910), EC 1.5.1.20, 1.7.99.5
   NADPH + H+ + 5-10-Methylenetetrahydrofolate -> NADP + 5-Methyltetrahydrofolate  (cytosol)

11. Dihydrofolate:NAD+ oxidoreductase (rxn01601), EC 1.5.1.3
   NAD + Dihydrofolate -> NADH + H+ + Folate  (cytosol)

12. Dihydrofolate:NADP+ oxidoreductase (rxn01602), EC 1.5.1.3
   NADP + Dihydrofolate -> NADPH + H+ + Folate  (cytosol)

13. 5-Formyltetrahydrofolate cyclo-ligase (ADP-forming) (rxn01653), EC 6.3.3.2
   ATP + 5-Formyltetrahydrofolate -> ADP + Phosphate + 5-10-Methenyltetrahydrofolate  (cytosol)

14. 5-methyltetrahydrofolate:NAD+ oxidoreductase (rxn04954), EC 1.5.1.20
   NADH + H+ + 5-10-Methylenetetrahydrofolate -> NAD + 5-Methyltetrahydrofolate  (cytosol)